L-histidine biosynthesis in Bifidobacterium animalis subsp. lactis AD011

Class: Amino-acid biosynthesis. Proteins placed by automatic annotation (unreviewed entries).

Sub-pathway: L-histidine from 5-phospho-alpha-D-ribose 1-diphosphate
Step 3 of 9: phosphoribosyl-AMP cyclohydrolase (EC 3.5.4.19); phosphoribosyl-ATP diphosphatase (EC 3.6.1.31). Genes: hisI (BLA_1305, B8DUB3)
  1-(5-phospho-beta-D-ribosyl)-5'-AMP + H2O = 1-(5-phospho-beta-D-ribosyl)-5-[(5-phospho-beta-D-ribosylamino)methylideneamino]imidazole-4-carboxamide [RHEA:20049]
  1-(5-phospho-beta-D-ribosyl)-ATP + H2O = 1-(5-phospho-beta-D-ribosyl)-5'-AMP + diphosphate + H(+) [RHEA:22828]
Step 5 of 9: imidazole glycerol-phosphate synthase (EC 4.3.2.10); glutaminase (EC 3.5.1.2). Genes: hisH (BLA_0799, B8DSW2)
  5-[(5-phospho-1-deoxy-D-ribulos-1-ylimino)methylamino]-1-(5-phospho-beta-D-ribosyl)imidazole-4-carboxamide + L-glutamine = D-erythro-1-(imidazol-4-yl)glycerol 3-phosphate + 5-amino-1-(5-phospho-beta-D-ribosyl)imidazole-4-carboxamide + L-glutamate + H(+) [RHEA:24793]
  L-glutamine + H2O = L-glutamate + NH4(+) [RHEA:15889]
Step 7 of 9: histidinol-phosphate transaminase (EC 2.6.1.9). Genes: hisC (BLA_0802, B8DSW5)
  L-histidinol phosphate + 2-oxoglutarate = 3-(imidazol-4-yl)-2-oxopropyl phosphate + L-glutamate [RHEA:23744]
Step 9 of 9: histidinol dehydrogenase (EC 1.1.1.23). Genes: hisD (BLA_0803, B8DSW6)
  L-histidinol + 2 NAD(+) + H2O = L-histidine + 2 NADH + 3 H(+) [RHEA:20641]
